L-valine biosynthesis in Paracidovorax konjaci

Class: Amino-acid biosynthesis. Proteins placed by automatic annotation (unreviewed entries).

Sub-pathway: L-valine from pyruvate
Step 1 of 4: acetolactate synthase (EC 2.2.1.6). Genes: SAMN04489710_104288 (A0A1I1U385), SAMN04489710_104289 (A0A1I1UBJ5)
  2 pyruvate + H(+) = (2S)-2-acetolactate + CO2 [RHEA:25249]
Step 2 of 4: ketol-acid reductoisomerase (NADP(+)) (EC 1.1.1.86); ketol-acid reductoisomerase [NAD(P)(+)] (EC 1.1.1.383). Genes: ilvC (SAMN04489710_104290, A0A1I1U3D8)
  (2R)-2,3-dihydroxy-3-methylbutanoate + NADP(+) = (2S)-2-acetolactate + NADPH + H(+) [RHEA:22068]
  (2R,3R)-2,3-dihydroxy-3-methylpentanoate + NADP(+) = (S)-2-ethyl-2-hydroxy-3-oxobutanoate + NADPH + H(+) [RHEA:13493]
Step 3 of 4: dihydroxy-acid dehydratase (EC 4.2.1.9). Genes: ilvD (SAMN04489710_11171, A0A1I1X1X7)
  (2R)-2,3-dihydroxy-3-methylbutanoate = 3-methyl-2-oxobutanoate + H2O [RHEA:24809]
  (2R,3R)-2,3-dihydroxy-3-methylpentanoate = (S)-3-methyl-2-oxopentanoate + H2O [RHEA:27694]
Step 4 of 4: branched-chain-amino-acid transaminase (EC 2.6.1.42). Genes: ilvE (SAMN04489710_10575, A0A1I1UIH1), ilvE (SAMN04489710_10581, A0A1I1UPL1)
  L-leucine + 2-oxoglutarate = 4-methyl-2-oxopentanoate + L-glutamate [RHEA:18321]
  L-valine + 2-oxoglutarate = 3-methyl-2-oxobutanoate + L-glutamate [RHEA:24813]
  L-isoleucine + 2-oxoglutarate = (S)-3-methyl-2-oxopentanoate + L-glutamate [RHEA:24801]
